Fatty acids biosynthesis in Sphaerochaeta pleomorpha Grapes

Genome GCF_000236685.1 (Spirochaetota); 11 of 15 orthologous groups present.

- AccA, Acetyl-CoA carboxylase alpha subunit (COG0825; EC 6.4.1.2): SPIGRAPES_RS07365 (WP_014270143.1, 311 aa)
- AccB, Biotin carboxyl carrier protein (COG0511): SPIGRAPES_RS06920 (WP_014270054.1, 609 aa), SPIGRAPES_RS07380 (WP_014270146.1, 148 aa)
- AccC, Biotin carboxylase (COG0439; EC 6.3.4.14): SPIGRAPES_RS08260 (WP_014270307.1, 398 aa), SPIGRAPES_RS08270 (WP_014270309.1, 376 aa)
- AccD, Acetyl-CoA carboxylase beta subunit (COG0777; EC 6.4.1.2): SPIGRAPES_RS07370 (WP_014270144.1, 259 aa)
- FabD, Malonyl CoA-acyl carrier protein transacylase (COG0331; EC 2.3.1.39): SPIGRAPES_RS07390 (WP_014270148.1, 324 aa)
- FabH, 3-oxoacyl-[acyl-carrier-protein] synthase III (COG0332; EC 2.3.1.41;EC 2.3.1.180): SPIGRAPES_RS07385 (WP_014270147.1, 316 aa)
- FabG, 3-oxoacyl-[acyl-carrier-protein] reductase (COG1028; EC 1.1.1.100): SPIGRAPES_RS01410 (WP_014268995.1, 260 aa), SPIGRAPES_RS02695 (WP_014269244.1, 267 aa), SPIGRAPES_RS05985 (WP_014269873.1, 241 aa), SPIGRAPES_RS06545 (WP_014269980.1, 276 aa), SPIGRAPES_RS06740 (WP_014270020.1, 246 aa), SPIGRAPES_RS07255 (WP_014270120.1, 250 aa), SPIGRAPES_RS07395 (WP_014270149.1, 249 aa), SPIGRAPES_RS09910 (WP_014270622.1, 235 aa), SPIGRAPES_RS11785 (WP_014270979.1, 262 aa), SPIGRAPES_RS12125 (WP_014271040.1, 255 aa), SPIGRAPES_RS12920 (WP_014271193.1, 386 aa)
- FabA, 3-hydroxymyristoyl/3-hydroxydecanoyl-[acyl carrier protein] dehydratase (COG0764; EC 4.2.1.59): SPIGRAPES_RS07405 (WP_014270151.1, 147 aa)
- FabB, 3-oxoacyl-[acyl-carrier-protein] synthase (COG0304; EC 2.3.1.41): SPIGRAPES_RS07400 (WP_014270150.1, 423 aa)
- PaaJ, Acetyl-CoA acetyltransferase (COG0183; EC 2.3.1.9): SPIGRAPES_RS01000 (WP_014268916.1, 398 aa)
- AcpP, Acyl carrier protein (COG0236): SPIGRAPES_RS02435 (WP_014269195.1, 79 aa)
Not found in this genome: FabI (COG0623), FadB (COG1250), CaiD (COG1024), CaiA (COG1960)
